Pathway: Polycyclic aromatic hydrocarbon degradation - Burkholderia anthina
KEGG pathway bann00624
Organism: Burkholderia anthina (Prokaryotes > Bacteria > Betaproteobacteria > Burkholderia)
Derived from the reference map by orthology, which does not show that the pathway is active here.
Only part of this genome's gene assignments is listed here.
Class: Metabolism > Xenobiotics biodegradation and metabolism

[Reactions]
- 3,4-Dihydroxybenzoate => 3-Carboxy-cis,cis-muconate. 3,4-Dihydroxybenzoate + Oxygen <=> 3-Carboxy-cis,cis-muconate (R01631, EC 1.13.11.3). Catalysed by protocatechuate 3,4-dioxygenase, alpha subunit: pcaG (JFN94_23680); protocatechuate 3,4-dioxygenase, beta subunit: pcaH (JFN94_23685).
